Organism: Chara braunii
Source: MapMan bin assignment (PLAZA 5.0)

Genes assigned to this bin (2):
- CBR_g31712
- CBR_g30840

MapMan bin: RNA biosynthesis > RNA polymerase III-dependent transcription > TFIIIb transcription factor complex > component BRF1
Identifier: 15.4.3.1
Parent bin: RNA biosynthesis > RNA polymerase III-dependent transcription > TFIIIb transcription factor complex
